UMP biosynthesis via salvage pathway in Spiroplasma monobiae MQ-1

Class: Pyrimidine metabolism. Proteins placed by automatic annotation (unreviewed entries).

Sub-pathway: UMP from uracil
Step 1 of 1: uracil phosphoribosyltransferase (EC 2.4.2.9). Genes: upp (SMONO_v1c00470, A0A2K9LTH7)
  UMP + diphosphate = 5-phospho-alpha-D-ribose 1-diphosphate + uracil [RHEA:13017]

Sub-pathway: UMP from uridine
Step 1 of 1: uridine/cytidine kinase (EC 2.7.1.48). Genes: udk (SMONO_v1c03770, A0A2K9LU96)
  cytidine + ATP = CMP + ADP + H(+) [RHEA:24674]
  uridine + ATP = UMP + ADP + H(+) [RHEA:16825]
